Organism: Macrococcus lamae. Proteins placed by automatic annotation (unreviewed entries).

Other members. Genes: efp (ERX29_00710, A0A4V6PPT9)

Pathway: polypeptide chain elongation (protein biosynthesis) in Macrococcus lamae.
